Pathway: Sulfur metabolism - Branchiostoma belcheri (Belcher's lancelet)
KEGG pathway bbel00920
Organism: Branchiostoma belcheri (Belcher's lancelet) (Eukaryotes > Animals > other Chordates > Cephalochordates)
Projected from a reference pathway through KEGG orthologs, so not all of it need apply to this organism.
Class: Metabolism > Energy metabolism

Reactions
- Sulfate <=> Adenylyl sulfate. ATP + Sulfate <=> Diphosphate + Adenylyl sulfate (R00529, EC 2.7.7.4). Catalysed by 3'-phosphoadenosine 5'-phosphosulfate synthase: 109481427.
- Adenylyl sulfate => 3'-Phosphoadenylyl sulfate. ATP + Adenylyl sulfate <=> ADP + 3'-Phosphoadenylyl sulfate (R00509, EC 2.7.1.25). Catalysed by 3'-phosphoadenosine 5'-phosphosulfate synthase: 109481427.
- Sulfite <=> Hydrogen sulfide. Hydrogen sulfide + 3 NADP+ + 3 H2O <=> Sulfite + 3 NADPH + 3 H+ (R00858, EC 1.8.1.2). Catalysed by sulfite reductase (NADPH) flavoprotein alpha-component: 109487683.
- O-Acetyl-L-serine + Hydrogen sulfide => L-Cysteine. O-Acetyl-L-serine + Hydrogen sulfide <=> L-Cysteine + Acetate (R00897, EC 2.5.1.47). Catalysed by cysteine synthase: 109468155.
- 3'-Phosphoadenylyl sulfate => Adenylyl sulfate. 3'-Phosphoadenylyl sulfate + H2O <=> Adenylyl sulfate + Orthophosphate (R00508, EC 3.1.3.7). Catalysed by 3'(2'), 5'-bisphosphate nucleotidase: 109472191; Golgi-resident PAP phosphatase: 109482385.
- Sulfite => Sulfate. Sulfite + Oxygen + H2O <=> Sulfate + Hydrogen peroxide (R00533, EC 1.8.3.1). Catalysed by sulfite oxidase: 109467530.
- Hydrogen sulfide => S-Sulfanylglutathione. Hydrogen sulfide + Glutathione + Quinone <=> S-Sulfanylglutathione + Hydroquinone (R11929, EC 1.8.5.8). Catalysed by eukaryotic sulfide quinone oxidoreductase: 109468972.
- S-Sulfanylglutathione => Sulfite. S-Sulfanylglutathione + Oxygen + H2O <=> Glutathione + Sulfite (R08678, EC 1.13.11.18). Catalysed by sulfur dioxygenase: 109470999.
